Virion - Ebolavirus, Lyssavirus and Morbillivirus - Polypterus senegalus (gray bichir)
KEGG pathway psex03265
Organism: Polypterus senegalus (gray bichir) (Eukaryotes > Animals > Fishes > other Actinopterygii)
The steps and any description are KEGG's general ones. This genome's genes are matched to them by orthology.
Class: Genetic Information Processing > Information processing in viruses

## Genes
* nradd (120515809): tumor necrosis factor receptor superfamily member 16 [K02583]
* ngfra (120517575): tumor necrosis factor receptor superfamily member 16 isoform X1 [K02583]
* 120531864: acetylcholine receptor subunit alpha [K04803]
* 120522832: neural cell adhesion molecule 2-like isoform X1 [K06491]
* ncam1a (120535879): neural cell adhesion molecule 1a isoform X1 [K06491]
* npc1 (120530328): Niemann-Pick C1 protein [K12385]
